EMBL GEMs Syntrophomonas zehnderi OL 4: Nitrogen metabolism
Organism: Syntrophomonas zehnderi OL 4
7 reactions and 6 genes.
The model file names no subsystems; reactions are grouped by the subsystem or pathway that their identifiers have in BiGG, VMH, KEGG or MetaCyc, so a group may be only a fragment of its pathway.

reaction | equation | compartment | EC | gene rule | PMID
Allantoinase | Allantoin + H2O -> Allantoate + H+ | cytosol | 3.5.2.5 | WP_046498735.1 | -
Nitrate reductase (Menaquinol-8) (periplasm) | Menaquinol 8 [cytosol] + Nitrate [periplasm] -> Menaquinone 8 [cytosol] + H2O [periplasm] + Nitrite [periplasm] | several | 1.7.99.4 | - | -
Nitrite Reductase (Menaquinole-8, periplasm) | 3 Menaquinol 8 [cytosol] + 2 H+ [periplasm] + Nitrite [periplasm] -> 3 Menaquinone 8 [cytosol] + 2 H2O [periplasm] + Ammonium [periplasm] | several | - | WP_046496597.1 and WP_084691492.1 | -
Nitrite reductase (cytochrome) periplasmic | 8 H+ + Nitrite + 6 Periplasmic cytochromes c type - reduced -> 2 H2O + Ammonium + 6 Periplasmic cytochromes c type oxidized | periplasm | - | WP_084691492.1 | -
Nitric oxide reductase (rubredoxin) | 2 H+ + 2 Nitric oxide + 2 Rubredoxin reduced -> H2O + Nitrous oxide + 2 Rubredoxin oxidized | cytosol | - | WP_046494822.1 and WP_046498348.1 | -
Nitrous oxide reductase (nadh) | H+ + Nitrous oxide + NADH -> H2O + NAD+ + Nitrogen | cytosol | 1.7.99.6 | WP_046496752.1 | -
Ureidoglycolate hydrolase | 2 H+ + H2O + (-)-Ureidoglycolate -> CO2 + Glyoxylate + 2 Ammonium | cytosol | 3.5.3.19 | - | -

Genes: WP_046498735.1, WP_046496752.1, WP_046494822.1, WP_046498348.1, WP_046496597.1, WP_084691492.1